Transport, Outer Membrane in Aquincola tertiaricarbonis MIMtkpLc11
Subsystem of EMBL GEMs Aquincola tertiaricarbonis MIMtkpLc11, a genome-scale metabolic model of Aquincola tertiaricarbonis MIMtkpLc11. It holds 28 reactions and 8 genes.
The model file names no subsystems; reactions are grouped by the subsystem or pathway that their identifiers have in BiGG, VMH, KEGG or MetaCyc, so a group may be only a fragment of its pathway.

reaction | equation | compartment | EC | gene rule | PMID
1,4-alpha-D-glucan transport via diffusion (extracellular to periplasm) irreversible | 1,4-alpha-D-glucan [extracellular space] -> 1,4-alpha-D-glucan [periplasm] | several | 2.4.1.161 | WP_083440737.1 or WP_083440746.1 | -
Ketogluconate transport via diffusion  extracellular to periplasm | 2-Dehydro-D-gluconate [extracellular space] <-> 2-Dehydro-D-gluconate [periplasm] | several | - | - | -
3-methylbutanoic acid transport via diffusion (extracellular to periplasm) | 3-Methylbutanoic acid [extracellular space] <-> 3-Methylbutanoic acid [periplasm] | several | - | WP_046115369.1 or WP_052736182.1 | -
Adenosine transport via diffusion (extracellular to periplasm) | Adenosine [extracellular space] <-> Adenosine [periplasm] | several | - | - | -
Arsenate transporter (extracellular to periplasm) | Arsenate [extracellular space] <-> Arsenate [periplasm] | several | - | WP_046115369.1 or WP_052736182.1 | -
Benzoate transport via diffusion (extracellular to periplasm) | Benzoate [extracellular space] <-> Benzoate [periplasm] | several | - | WP_046115369.1 or WP_052736182.1 | -
Conyferyl alcohol transport via diffusion  extracellular to periplasm | Coniferol [extracellular space] <-> Coniferol [periplasm] | several | - | - | -
Cromate transport via diffusion (extracellular to periplasm) | Chromate [extracellular space] <-> Chromate [periplasm] | several | - | WP_046115369.1 or WP_052736182.1 | -
Deoxyadenosine transport via diffusion (extracellular to periplasm) | Deoxyadenosine [extracellular space] <-> Deoxyadenosine [periplasm] | several | - | - | -
Deoxycytidine transport via diffusion (extracellular to periplasm) | Deoxycytidine [extracellular space] <-> Deoxycytidine [periplasm] | several | - | - | -
Fe-enterobactin transport via ton system (extracellular) | Fe-enterobactin [extracellular space] + H+ [periplasm] -> H+ [cytosol] + Fe-enterobactin [periplasm] | several | - | - | -
Guanine transport via diffusion (extracellular to periplasm) | Guanine [extracellular space] <-> Guanine [periplasm] | several | - | WP_046115369.1 or WP_052736182.1 | -
4-hydroxyphenylacetate transport via diffusion (extracellular to periplasm) | 4-Hydroxyphenylacetate [extracellular space] <-> 4-Hydroxyphenylacetate [periplasm] | several | - | WP_046112037.1 | -
Isobutyrate transport via diffusion (extracellular to periplasm) | Isobutyrate [extracellular space] <-> Isobutyrate [periplasm] | several | - | WP_046115369.1 or WP_052736182.1 | -
Inosine transport via diffusion (extracellular to periplasm) | Inosine [extracellular space] <-> Inosine [periplasm] | several | - | - | -
KDO(2)-lipid IV A transport via vector (periplasm to extracellular) | KDO(2)-lipid IV(A) [periplasm] -> KDO(2)-lipid IV(A) [extracellular space] | several | - | - | -
Maltohexaose transport via diffusion (extracellular to periplasm) irreversible | Maltohexaose [extracellular space] -> Maltohexaose [periplasm] | several | - | WP_083440737.1 or WP_083440746.1 | -
MaltopentaoseMaltotriose transport via diffusion (extracellular to periplasm) irreversible | Maltopentaose [extracellular space] -> Maltopentaose [periplasm] | several | - | WP_083440737.1 or WP_083440746.1 | -
MaltoseMaltotriose transport via diffusion (extracellular to periplasm) irreversible | Maltose [extracellular space] -> Maltose [periplasm] | several | - | WP_083440737.1 or WP_083440746.1 | -
Maltotriose transport via diffusion (extracellular to periplasm) irreversible | Maltotriose [extracellular space] -> Maltotriose [periplasm] | several | - | WP_083440737.1 or WP_083440746.1 | -
MaltotetraoseMaltotriose transport via diffusion (extracellular to periplasm) irreversible | Maltotetraose [extracellular space] -> Maltotetraose [periplasm] | several | - | WP_083440737.1 or WP_083440746.1 | -
Oxalate:Formate antiporter (extracellular to periplasm) | Oxalate [extracellular space] <-> Oxalate [periplasm] | several | - | WP_046115369.1 or WP_052736182.1 | -
Toluene  outer membrane porin transport | Toluene [extracellular space] <-> Toluene [periplasm] | several | - | WP_046115369.1 or WP_052736182.1 | -
Uridine transport via diffusion (extracellular to periplasm) | Uridine [extracellular space] <-> Uridine [periplasm] | several | - | - | -
Novobiocin transport via diffusion (extracellular to periplasm) | Novobiocin [extracellular space] <-> Novobiocin [periplasm] | several | - | none (spontaneous) | -
Novobiocin transport via TolC system | H+ [periplasm] + Novobiocin [periplasm] -> H+ [cytosol] + Novobiocin [extracellular space] | several | - | WP_046111730.1 and WP_046114625.1 and WP_046114626.1 | -
Rifampin transport via diffusion (extracellular to periplasm) | Rifampin [extracellular space] <-> Rifampin [periplasm] | several | - | none (spontaneous) | -
Rifampin transport via TolC system | H+ [periplasm] + Rifampin [periplasm] -> H+ [cytosol] + Rifampin [extracellular space] | several | - | WP_046111730.1 and WP_046114625.1 and WP_046114626.1 | -

Genes: WP_083440737.1, WP_083440746.1, WP_046115369.1, WP_052736182.1, WP_046112037.1, WP_046111730.1, WP_046114625.1, WP_046114626.1